Organism: Aegilops tauschii
Source: MapMan bin assignment (PLAZA 5.0)

Component RAD9 (1):
AET4Gv20439700

Component RAD1-LIKE (2):
AET7Gv20164700, AET7Gv20164200

Component HUS1 (1):
AET2Gv20836800

MapMan bin: DNA damage response > DNA damage sensing and signalling > DNA damage checkpoint activation > 9-1-1 DNA damage sensor complex
Identifier: 14.1.3.2
Parent bin: DNA damage response > DNA damage sensing and signalling > DNA damage checkpoint activation
Child terms with annotated genes: DNA damage response > DNA damage sensing and signalling > DNA damage checkpoint activation > 9-1-1 DNA damage sensor complex > component RAD9 (1); DNA damage response > DNA damage sensing and signalling > DNA damage checkpoint activation > 9-1-1 DNA damage sensor complex > component RAD1-LIKE (2); DNA damage response > DNA damage sensing and signalling > DNA damage checkpoint activation > 9-1-1 DNA damage sensor complex > component HUS1 (1)
